Organism: Citrullus lanatus subsp. vulgaris cv. Charleston Gray
Source: WatermelonCyc enzyme list, placed on PMN pathways by enzyme name (computationally predicted pathway/genome database)

Steps:
1. S-adenosyl-L-methionine + O-phosphoethanolamine => H+ + S-adenosyl-L-homocysteine + N-methylethanolamine phosphate (EC 2.1.1.103)
   enzyme: phosphoethanolamine N-methyltransferase, encoded by CLCG06G007040, CLCG11G006660, CLCG06G014340, CLCG07G003600, CLCG04G010640, CLCG09G019400
2. H+ + N-methylethanolamine phosphate + CTP => CDP-N-methylethanolamine + diphosphate (EC 2.7.7.57)
   no enzyme is linked to this step in the database
3. CDP-N-methylethanolamine + a 1,2-diacyl-sn-glycerol => a phosphatidyl-N-methylethanolamine + CMP + H+ (EC 2.7.8)
   no enzyme is linked to this step in the database
4. S-adenosyl-L-methionine + a phosphatidyl-N-methylethanolamine => a phosphatidyl-N-dimethylethanolamine + H+ + S-adenosyl-L-homocysteine (EC 2.1.1.71)
   enzyme: phosphatidyl-N-methylethanolamine N-methyltransferase, encoded by CLCG10G012930
5. S-adenosyl-L-methionine + a phosphatidyl-N-dimethylethanolamine => a phosphatidylcholine + S-adenosyl-L-homocysteine + H+ (EC 2.1.1.71)
   no enzyme is linked to this step in the database

Genes (7): CLCG06G007040, CLCG11G006660, CLCG06G014340, CLCG07G003600, CLCG04G010640, CLCG09G019400, CLCG10G012930

This is the pathway phosphatidylcholine biosynthesis III

Identifier: PWY4FS-3
Pathway class: Phosphatidylcholine Biosynthesis
Evidence in the reference record: experimental
References: PMID 16666464, 16666397, 7998981

Summary (from the reference record of this pathway):
Phosphatidylcholine is one of the major constituents of membrane phospholipids (see superpathway of phospholipid biosynthesis II (plants)). The phosphatidylcholine biosynthetic pathways vary among different organisms. There are at least four alternative routes have been reported in plants. Two additional routes were reported in animals[PMID 438165] and bacteria[PMID 10858449]. 1) The Kennedy pathway (phosphatidylcholine biosynthesis I) depends on choline kinase and on the availability of choline. 2) The second pathway (phosphatidylcholine biosynthesis II) depends on three consecutive N-methylation steps that are carried out on phospho-bases, phosphoethanolamine, phospho-N-methylethanolamine, and phospho-N-dimethylethanolamine. 3) The third pathway (depicted here) depends on an initial N-methylation with phospho-base phosphoethanolamine, and followed by two downstream N-methylations on phosphatidyl-bases, phosphatidyl-N-methylethanolamine and phosphatidyl-N-dimethylethanolamine. In plants, phosphatidyl-N-methylethanolamine is believed to be derived from CDP-methylethanolamine, whereas in animals, it is a direct methylation product from phosphatidylethanolamine[PMID 438165]. 4) The forth pathway (phosphatidylcholine biosynthesis IV) depends on two N-methylations with phospho-base phosphoethanolamine and phospho-N-methylethanolamine, followed by a downstream N-methylation on phosphatidyl-base phosphatidyl-N-dimethylethanolamine. Radio tracer experiments with crude cell extracts suggested such a pathway in soybean and carrot [PMID 16666464].
